Organism: Oryza punctata. Proteins placed by automatic annotation (unreviewed entries).

Sub-pathway: AMP from IMP
Step 1 of 2: adenylosuccinate synthase (EC 6.3.4.4). Genes: PURA (A0A0E0K9F5)
  IMP + L-aspartate + GTP = N(6)-(1,2-dicarboxyethyl)-AMP + GDP + phosphate + 2 H(+) [RHEA:15753]
Step 2 of 2: adenylosuccinate lyase (EC 4.3.2.2). Genes: OPUNC03G14540 (A0A0E0KCX3)
  N(6)-(1,2-dicarboxyethyl)-AMP = fumarate + AMP [RHEA:16853]
  (2S)-2-[5-amino-1-(5-phospho-beta-D-ribosyl)imidazole-4-carboxamido]succinate = 5-amino-1-(5-phospho-beta-D-ribosyl)imidazole-4-carboxamide + fumarate [RHEA:23920]
Step 2 of 2: adenylosuccinate lyase (EC 4.3.2.2). Genes: OPUNC03G14540 (A0A0E0KCX2)
  (2S)-2-[5-amino-1-(5-phospho-beta-D-ribosyl)imidazole-4-carboxamido]succinate = 5-amino-1-(5-phospho-beta-D-ribosyl)imidazole-4-carboxamide + fumarate [RHEA:23920]
  N(6)-(1,2-dicarboxyethyl)-AMP = fumarate + AMP [RHEA:16853]

Pathway: AMP biosynthesis via de novo pathway (purine metabolism) in Oryza punctata.
